Thiamine diphosphate biosynthesis in Mycobacterium gastri

Class: Cofactor biosynthesis. Proteins placed by automatic annotation (unreviewed entries).

Sub-pathway: 4-amino-2-methyl-5-diphosphomethylpyrimidine from 5-amino-1-(5-phospho-D-ribosyl)imidazole
Step 2 of 3: hydroxymethylpyrimidine kinase (EC 2.7.1.49); phosphooxymethylpyrimidine kinase (EC 2.7.4.7). Genes: AWC07_06195 (A0A1X1VLA7)
  4-amino-5-hydroxymethyl-2-methylpyrimidine + ATP = 4-amino-2-methyl-5-(phosphooxymethyl)pyrimidine + ADP + H(+) [RHEA:23096]
  4-amino-2-methyl-5-(phosphooxymethyl)pyrimidine + ATP = 4-amino-2-methyl-5-(diphosphooxymethyl)pyrimidine + ADP [RHEA:19893]

Sub-pathway: thiamine phosphate from 4-amino-2-methyl-5-diphosphomethylpyrimidine and 4-methyl-5-(2-phosphoethyl)-thiazole
Step 1 of 1: thiamine phosphate synthase (EC 2.5.1.3). Genes: thiE (AWC07_07130, A0A1X1VJ04)
  2-[(2R,5Z)-2-carboxy-4-methylthiazol-5(2H)-ylidene]ethyl phosphate + 4-amino-2-methyl-5-(diphosphooxymethyl)pyrimidine + 2 H(+) = thiamine phosphate + CO2 + diphosphate [RHEA:47844]
  2-(2-carboxy-4-methylthiazol-5-yl)ethyl phosphate + 4-amino-2-methyl-5-(diphosphooxymethyl)pyrimidine + 2 H(+) = thiamine phosphate + CO2 + diphosphate [RHEA:47848]
  4-methyl-5-(2-phosphooxyethyl)-thiazole + 4-amino-2-methyl-5-(diphosphooxymethyl)pyrimidine + H(+) = thiamine phosphate + diphosphate [RHEA:22328]

Sub-pathway: thiamine diphosphate from thiamine phosphate
Step 1 of 1: thiamine-phosphate kinase (EC 2.7.4.16). Genes: thiL (AWC07_23165, A0A1X1VZ09)
  thiamine phosphate + ATP = thiamine diphosphate + ADP [RHEA:15913]

Not placed at a step:
Member: glycine oxidase (EC 1.4.3.19). Genes: AWC07_07125 (A0A1X1VIY4)
  glycine + O2 + H2O = glyoxylate + H2O2 + NH4(+) [RHEA:11532]
Member: phosphomethylpyrimidine synthase (EC 4.1.99.17). Genes: thiC (AWC07_06190, A0A1X1VL82)
  5-amino-1-(5-phospho-beta-D-ribosyl)imidazole + S-adenosyl-L-methionine = 4-amino-2-methyl-5-(phosphooxymethyl)pyrimidine + CO + 5'-deoxyadenosine + formate + L-methionine + 3 H(+) [RHEA:24840]
Member: thiazole synthase (EC 2.8.1.10). Genes: thiG (AWC07_07115, A0A1X1VIQ0)
  [ThiS sulfur-carrier protein]-C-terminal-Gly-aminoethanethioate + 2-iminoacetate + 1-deoxy-D-xylulose 5-phosphate = [ThiS sulfur-carrier protein]-C-terminal Gly-Gly + 2-[(2R,5Z)-2-carboxy-4-methylthiazol-5(2H)-ylidene]ethyl phosphate + 2 H2O + H(+) [RHEA:26297]
